EMBL GEMs Ralstonia solanacearum GMI1000: 4 hydroxyphenylacetate catabolism
Organism: Ralstonia solanacearum GMI1000
8 reactions and 6 genes.
The model file names no subsystems; reactions are grouped by the subsystem or pathway that their identifiers have in BiGG, VMH, KEGG or MetaCyc, so a group may be only a fragment of its pathway.

reaction | equation | compartment | EC | gene rule | PMID
4HOXPACMOF: 4 hydroxyphenylacetate 3 monooxygenase FADH2 | FADH2 + O2 + 4-Hydroxyphenylacetate → FAD + H2O + 3-4-Dihydroxyphenylacetate | cytosol | 1.14.14.9 | WP_011000067.1 | -
DHPDO: 3 4 dihydroxyphenylacetate 2 3 dioxygenase | O2 + 3-4-Dihydroxyphenylacetate → H+ + 2-Hydroxy-5-carboxymethylmuconate-Semialdehyde | cytosol | 1.13.11.15 | - | -
CMCMSAD: 4 carboxy 2 hydroxymuconate 6 semialdehyde dehydrogenase | H2O + NAD+ + 2-Hydroxy-5-carboxymethylmuconate-Semialdehyde → 2 H+ + NADH + 5-Carboxymethyl-2-hydroxymuconate | cytosol | 1.2.1.60 | - | -
CMHMI: 5 carboxymethyl 2 hydroxymuconate delta isomerase | 5-Carboxymethyl-2-hydroxymuconate → 5-Carboxy-2-oxohept-3-enedioate | cytosol | 5.3.3.10 | WP_011002339.1 | -
OPTCCL: 5 carboxy 2 oxohept 3 enedioate decarboxylation | H+ + 5-Carboxy-2-oxohept-3-enedioate → CO2 + 2-Hydroxyhepta-2-4-dienedioate | cytosol | - | WP_011001762.1 or WP_011002075.1 | -
2HH24DDH: 2hh24dd hydratase | H2O + 2-Hydroxyhepta-2-4-dienedioate → 4-Hydroxy-2-ketopimelate | cytosol | - | WP_011004189.1 | -
4H2KPILY: 4h2kpi Lyase | 4-Hydroxy-2-ketopimelate → Pyruvate + Succinic semialdehyde | cytosol | 4.1.2.52 | WP_011001533.1 | -
HPA3MO: 4 hydroxyphenylacetate 3 monooxygenase nadh | H+ + NADH + O2 + 4-Hydroxyphenylacetate → H2O + NAD+ + 3-4-Dihydroxyphenylacetate | cytosol | 1.14.14.9 | WP_011000067.1 | -

Genes: WP_011004189.1, WP_011001533.1, WP_011000067.1, WP_011002339.1, WP_011001762.1, WP_011002075.1